Organism: Corymbia citriodora

Inferred computationally, by protein orthology, from the curated rice pathway; names of forms and residue numbers follow that pathway's proteins.

Steps, following the curated links (steps without a link are placed after those that make their inputs):

(1) Synthesis of 6-10 nucelotide RNA primer at origin
DNA polymerase alpha:primase:POLE:origin complex + NTP → POLE + RNA primer:origin duplex:DNA polymerase alpha:primase complex
Location: nucleoplasm
Enzyme or catalyst: DNA polymerase alpha:primase:POLE:origin complex, DNA-directed RNA polymerase activity (EC 2.7.7.6)
Where:
  DNA polymerase alpha:primase:POLE:origin complex = complex of gene-BT93_L2647, gene-BT93_B2932, gene-BT93_H3326, Ghost homologue of POLA4, 2 Ghost homologue of POLE1, Ghost homologue of POLE2, gene-BT93_H0412, origin of replication
  NTP = any of ATP, CTP, GTP, UTP
  POLE = complex of Ghost homologue of POLE1, gene-BT93_H0412
  RNA primer:origin duplex:DNA polymerase alpha:primase complex = complex of RNA primer, origin of replication, DNA polymerase alpha:primase
  DNA polymerase alpha:primase = complex of gene-BT93_L2647, gene-BT93_B2932, gene-BT93_H3326, Ghost homologue of POLA4
Follows, from another pathway: Binding of DNA polymerase alpha:primase at origin
Followed by: step 2

(2) Synthesis of 20 nucelotide primer at origin
RNA primer:origin duplex:DNA polymerase alpha:primase complex + dATP + dCTP + dGTP + dTTP → RNA primer:origin duplex:DNA primer
Location: nucleoplasm
Enzyme or catalyst: DNA polymerase alpha:primase, DNA-directed DNA polymerase activity (EC 2.7.7.7)
Where:
  RNA primer:origin duplex:DNA primer = complex of DNA primer, RNA primer:origin duplex:DNA polymerase alpha:primase complex
Leads on, in another pathway, to: Binding of RFC

(3) MCM2-7 mediated fork unwinding
Replication Fork → Unwound Replication Fork
Location: nucleoplasm
Enzyme or catalyst: MCM2-7, helicase activity
Where:
  MCM2-7 = complex of gene-BT93_B3029, gene-BT93_L1237, gene-BT93_G0859, gene-BT93_D0529, gene-BT93_D0029, gene-BT93_C2477
Leads on, in another pathway, to: Leading strand synthesis; Lagging strand synthesis

(4) Recruitment of multiple proteins at replication fork
gene-BT93_H0547 + GINS complex + MCM2-7 + Replication Fork → Unwinding complex at replication fork
Location: nucleoplasm
Where:
  GINS complex = complex of gene-BT93_F3284, Homologues of PSF2, Ghost homologue of PSF3, gene-BT93_D0321
  Homologues of PSF2 = any of gene-BT93_J0072, gene-BT93_L2353
  Unwinding complex at replication fork = complex of Replication Fork, gene-BT93_H0547, GINS complex, MCM2-7

Participating genes (15): gene-BT93_B2932, gene-BT93_B3029, gene-BT93_C2477, gene-BT93_D0029, gene-BT93_D0321, gene-BT93_D0529, gene-BT93_F3284, gene-BT93_G0859, gene-BT93_H0412, gene-BT93_H0547, gene-BT93_H3326, gene-BT93_J0072, gene-BT93_L1237, gene-BT93_L2353, gene-BT93_L2647

These steps make up the pathway: DNA replication Initiation
Plant Reactome R-CCI-9675824; GO: DNA replication initiation (GO:0006270)

Parent pathway: Synthesis of DNA